# Aminoacyl-tRNA biosynthesis - Methanothermobacter marburgensis
KEGG pathway mmg00970
Organism: Methanothermobacter marburgensis (Prokaryotes > Archaea > Methanobacteriota > Methanothermobacter)
The steps and any description are KEGG's general ones. This genome's genes are matched to them by orthology.
Class: Genetic Information Processing > Translation

## Reactions
- L-Tyrosine => L-Tyrosyl-tRNA(Tyr). ATP + L-Tyrosine + tRNA(Tyr) <=> AMP + Diphosphate + L-Tyrosyl-tRNA(Tyr) (R02918, EC 6.1.1.1). Catalysed by tyrosyl-tRNA synthetase: tyrS (MTBMA_c03440).
- L-Alanine => L-Alanyl-tRNA. ATP + L-Alanine + tRNA(Ala) <=> AMP + Diphosphate + L-Alanyl-tRNA (R03038, EC 6.1.1.7). Catalysed by alanyl-tRNA synthetase: alaS (MTBMA_c02620).
- L-Arginine => L-Arginyl-tRNA(Arg). ATP + L-Arginine + tRNA(Arg) <=> AMP + Diphosphate + L-Arginyl-tRNA(Arg) (R03646, EC 6.1.1.19). Catalysed by arginyl-tRNA synthetase: argS (MTBMA_c00340).
- L-Aspartate => L-Aspartyl-tRNA(Asn). ATP + L-Aspartate + tRNA(Asn) <=> AMP + Diphosphate + L-Aspartyl-tRNA(Asn) (R03647, EC 6.1.1.23). Catalysed by nondiscriminating aspartyl-tRNA synthetase: aspS (MTBMA_c06750).
- L-Asparaginyl-tRNA(Asn) => L-Aspartyl-tRNA(Asn). L-Asparaginyl-tRNA(Asn) + L-Glutamate + Orthophosphate + ADP <=> L-Aspartyl-tRNA(Asn) + L-Glutamine + ATP + H2O (R04212, EC 6.3.5.6). Catalysed by aspartyl-tRNA(Asn)/glutamyl-tRNA(Gln) amidotransferase subunit A: gatA (MTBMA_c00810); aspartyl-tRNA(Asn)/glutamyl-tRNA(Gln) amidotransferase subunit B: gatB (MTBMA_c16650); aspartyl-tRNA(Asn)/glutamyl-tRNA(Gln) amidotransferase subunit C: gatC (MTBMA_c08100).
- Glutaminyl-tRNA => L-Glutamyl-tRNA(Gln). Glutaminyl-tRNA + L-Glutamate + Orthophosphate + ADP <=> L-Glutamyl-tRNA(Gln) + L-Glutamine + ATP + H2O (R03905, EC 6.3.5.7). Catalysed by aspartyl-tRNA(Asn)/glutamyl-tRNA(Gln) amidotransferase subunit A: gatA; aspartyl-tRNA(Asn)/glutamyl-tRNA(Gln) amidotransferase subunit B: gatB; aspartyl-tRNA(Asn)/glutamyl-tRNA(Gln) amidotransferase subunit C: gatC; glutamyl-tRNA(Gln) amidotransferase subunit E: gatE (MTBMA_c10950); glutamyl-tRNA(Gln) amidotransferase subunit D: gatD (MTBMA_c10940).
- Glycine => Glycyl-tRNA(Gly). ATP + Glycine + tRNA(Gly) <=> AMP + Diphosphate + Glycyl-tRNA(Gly) (R03654, EC 6.1.1.14). Catalysed by glycyl-tRNA synthetase: glyS (MTBMA_c04160).
- L-Histidine => L-Histidyl-tRNA(His). ATP + L-Histidine + tRNA(His) <=> AMP + Diphosphate + L-Histidyl-tRNA(His) (R03655, EC 6.1.1.21). Catalysed by histidyl-tRNA synthetase: hisS (MTBMA_c06940).
- L-Isoleucine => L-Isoleucyl-tRNA(Ile). ATP + L-Isoleucine + tRNA(Ile) <=> AMP + Diphosphate + L-Isoleucyl-tRNA(Ile) (R03656, EC 6.1.1.5). Catalysed by isoleucyl-tRNA synthetase: ileS (MTBMA_c17620).
- L-Leucine => L-Leucyl-tRNA. ATP + L-Leucine + tRNA(Leu) <=> AMP + Diphosphate + L-Leucyl-tRNA (R03657, EC 6.1.1.4). Catalysed by leucyl-tRNA synthetase: leuS (MTBMA_c00930).
- L-Lysine => L-Lysyl-tRNA. ATP + L-Lysine + tRNA(Lys) <=> AMP + Diphosphate + L-Lysyl-tRNA (R03658, EC 6.1.1.6). Catalysed by lysyl-tRNA synthetase, class I: lysS (MTBMA_c01280).
- L-Methionine => L-Methionyl-tRNA. ATP + L-Methionine + tRNA(Met) <=> AMP + Diphosphate + L-Methionyl-tRNA (R03659, EC 6.1.1.10). Catalysed by methionyl-tRNA synthetase: metS (MTBMA_c09670).
- L-Phenylalanine => L-Phenylalanyl-tRNA(Phe). ATP + L-Phenylalanine + tRNA(Phe) <=> AMP + Diphosphate + L-Phenylalanyl-tRNA(Phe) (R03660, EC 6.1.1.20). Catalysed by phenylalanyl-tRNA synthetase alpha chain: pheS2 (MTBMA_c11370); phenylalanyl-tRNA synthetase beta chain: pheT (MTBMA_c11660).
- L-Proline => L-Prolyl-tRNA(Pro). ATP + L-Proline + tRNA(Pro) <=> AMP + Diphosphate + L-Prolyl-tRNA(Pro) (R03661, EC 6.1.1.15). Catalysed by prolyl-tRNA synthetase: proS (MTBMA_c09910).
- L-Serine => L-Seryl-tRNA(Ser). ATP + L-Serine + tRNA(Ser) <=> AMP + Diphosphate + L-Seryl-tRNA(Ser) (R03662, EC 6.1.1.11). Catalysed by seryl-tRNA synthetase: serS (MTBMA_c15050).
- L-Threonine => L-Threonyl-tRNA(Thr). ATP + L-Threonine + tRNA(Thr) <=> AMP + Diphosphate + L-Threonyl-tRNA(Thr) (R03663, EC 6.1.1.3). Catalysed by threonyl-tRNA synthetase: thrS (MTBMA_c00410).
- L-Tryptophan => L-Tryptophanyl-tRNA(Trp). ATP + L-Tryptophan + tRNA(Trp) <=> AMP + Diphosphate + L-Tryptophanyl-tRNA(Trp) (R03664, EC 6.1.1.2). Catalysed by tryptophanyl-tRNA synthetase: trpS (MTBMA_c07010).
- L-Valine => L-Valyl-tRNA(Val). ATP + L-Valine + tRNA(Val) <=> AMP + Diphosphate + L-Valyl-tRNA(Val) (R03665, EC 6.1.1.9). Catalysed by valyl-tRNA synthetase: valS (MTBMA_c11620).
- L-Aspartate => L-Aspartyl-tRNA(Asp). tRNA(Asp) + L-Aspartate + ATP <=> L-Aspartyl-tRNA(Asp) + Diphosphate + AMP (R05577, EC 6.1.1.23). Catalysed by nondiscriminating aspartyl-tRNA synthetase: aspS.
- L-Glutamate => L-Glutamyl-tRNA(Glu). tRNA(Glu) + L-Glutamate + ATP <=> L-Glutamyl-tRNA(Glu) + Diphosphate + AMP (R05578, EC 6.1.1.17). Catalysed by glutamyl-tRNA synthetase: gltX (MTBMA_c05400).
- L-Serine => L-Seryl-tRNA(Sec). ATP + L-Serine + tRNA(Sec) <=> AMP + Diphosphate + L-Seryl-tRNA(Sec) (R08218, EC 6.1.1.11). Catalysed by seryl-tRNA synthetase: serS.
- L-Seryl-tRNA(Sec) => L-Selenocysteinyl-tRNA(Sec). L-Seryl-tRNA(Sec) + Selenophosphoric acid <=> L-Selenocysteinyl-tRNA(Sec) + Orthophosphate (R08219, EC 2.9.1.1). Catalysed by L-seryl-tRNA(Ser) seleniumtransferase: MTBMA_c04850.
- O-Phospho-L-serine => O-Phosphoseryl-tRNA(Cys). O-Phospho-L-serine + tRNA(Cys) + ATP <=> O-Phosphoseryl-tRNA(Cys) + Diphosphate + AMP (R08576, EC 6.1.1.27). Catalysed by O-phosphoseryl-tRNA synthetase: pheS1 (MTBMA_c00860).
- O-Phosphoseryl-tRNA(Cys) => L-Cysteinyl-tRNA(Cys). O-Phosphoseryl-tRNA(Cys) + Hydrogen sulfide <=> L-Cysteinyl-tRNA(Cys) + Orthophosphate (R08577, EC 2.5.1.73). Catalysed by Sep-tRNA:Cys-tRNA synthetase: pscS (MTBMA_c14550).

## Other genes on the map
- trnA1 (MTBMA_c03290): tRNA-Ala [K14218]
- trnA2 (MTBMA_c04590): tRNA-Ala [K14218]
- trnA3 (MTBMA_c11760): tRNA-Ala [K14218]
- trnR1 (MTBMA_c01100): tRNA-Arg [K14219]
- trnR2 (MTBMA_c16890): tRNA-Arg [K14219]
- trnR3 (MTBMA_c16900): tRNA-Arg [K14219]
- trnR4 (MTBMA_c17250): tRNA-Arg [K14219]
- trnN (MTBMA_c16620): tRNA-Asn [K14220]
- trnD (MTBMA_c14330): tRNA-Asp [K14221]
- trnC (MTBMA_c16550): tRNA-Cys [K14222]
- trnQ1 (MTBMA_c05300): tRNA-Gln [K14223]
- trnQ2 (MTBMA_c13305): tRNA-Gln [K14223]
- trnQ3 (MTBMA_c13310): tRNA-Gln [K14223]
- trnE (MTBMA_c16600): tRNA-Glu [K14224]
- trnG1 (MTBMA_c11860): tRNA-Gly [K14225]
- trnG2 (MTBMA_c11870): tRNA-Gly [K14225]
- trnH (MTBMA_c16580): tRNA-His [K14226]
- trnI (MTBMA_c02410): tRNA-Ile [K14227]
- trnL1 (MTBMA_c02960): tRNA-Leu [K14228]
- trnL2 (MTBMA_c10200): tRNA-Leu [K14228]
- trnL3 (MTBMA_c16590): tRNA-Leu [K14228]
- trnK (MTBMA_c14340): tRNA-Lys [K14229]
- trnM1 (MTBMA_c01585): tRNA-Met [K14230]
- trnM2 (MTBMA_c16610): tRNA-Met [K14230]
- trnM3 (MTBMA_c16790): tRNA-Met [K14230]
- trnF (MTBMA_c12230): tRNA-Phe [K14231]
- trnP (MTBMA_c14310): tRNA-Pro [K14232]
- trnS1 (MTBMA_c04570): tRNA-Ser [K14233]
- trnS2 (MTBMA_c05220): tRNA-Ser [K14233]
- trnS3 (MTBMA_c14470): tRNA-Ser [K14233]
- trnS4 (MTBMA_c14480): tRNA-Ser [K14233]
- trnS5 (MTBMA_c14490): tRNA-Ser [K14233]
- trnT1 (MTBMA_c02970): tRNA-Thr [K14234]
- trnT2 (MTBMA_c11450): tRNA-Thr [K14234]
- trnT3 (MTBMA_c14300): tRNA-Thr [K14234]
- trnW (MTBMA_c16540): tRNA-Trp [K14235]
- trnY (MTBMA_c14320): tRNA-Tyr [K14236]
- trnV1 (MTBMA_c00180): tRNA-Val [K14237]
- trnV2 (MTBMA_c00190): tRNA-Val [K14237]
- trnV3 (MTBMA_c12220): tRNA-Val [K14237]
